Organism: Miscanthus sinensis
Source: MapMan bin assignment (PLAZA 5.0)

Component E1 heterodimer (8):
Misin03G221000, Misin04G242700, Misin07G264600, Misin07G486500, Misin08G277900, Misin13G167500, Misin18G109800, Misin19G122500

Component E2 (4):
Misin02G025200, Misin07G094000, Misin01G039600, Misin08G078700

Dihydrolipoamide component E3 (4):
Misin05G146600, Misin06G135600, Misin16G077600, Misin17G068000

Regulation (4):
Misin01G341800, Misin02G334200, Misin03G340200, Misin04G372600

MapMan bin: Cellular respiration > pyruvate oxidation > mitochondrial pyruvate dehydrogenase complex
Identifier: 2.2.1
Parent bin: Cellular respiration > pyruvate oxidation
Child terms with annotated genes: Cellular respiration > pyruvate oxidation > mitochondrial pyruvate dehydrogenase complex > component E1 heterodimer (8); Cellular respiration > pyruvate oxidation > mitochondrial pyruvate dehydrogenase complex > component E2 (4); Cellular respiration > pyruvate oxidation > mitochondrial pyruvate dehydrogenase complex > dihydrolipoamide dehydrogenase component E3 (4); Cellular respiration > pyruvate oxidation > mitochondrial pyruvate dehydrogenase complex > regulation (4)
